Organism: Homo sapiens
Evidence: text mining, prediction, high-throughput screens or automatic expansion of pathway diagrams; not curated as such by hand

Text-mined or predicted regulation:
GSK3B (Glycogen synthase kinase-3 beta) acts on [this gene product] [REACH, Sparser; PMID 24025512]
INS (Insulin) acts on [this gene product] [REACH, Sparser; PMID 24813896]
RELA (Transcription factor p65) induces transcription of [this gene product] [ExTRI; PMID 22685329]
Transcription factors without a cited paper, each regulates transcription of [this gene product]: E2F4, ETS1, FOS, GATA2, SPI1 [PAZAR, DoRothEA confidence D]; ESR1, PBX3 [ENCODE-proximal]; KMT2A [ReMap, DoRothEA confidence D]
Phosphorylation at Ser401 by ADIPOQ [REACH, Sparser; PMID 24813896, 30602666]; GSK3B [REACH, Sparser; PMID 24025512]; INS [REACH, Sparser; PMID 24813896]

Target: APPL1
Identifier: Q9UKG1
Protein name: DCC-interacting protein 13-alpha